# type II methanotrophic bacterium NpR20-97

Carbohydrate-active enzymes of this genome, by CAZy family (locus or protein name [GenBank protein]).
Taxonomy ID: 36494
Lineage: cellular organisms; Bacteria; Pseudomonadati; Pseudomonadota; Alphaproteobacteria; Hyphomicrobiales; Methylocystaceae; unclassified Methylocystaceae
Glycoside Hydrolases (GH) in 31 proteins; GlycosylTransferases (GT) in 62 proteins; Carbohydrate Esterases (CE) in 2 proteins; Carbohydrate-Binding Modules (CBM) in 6 proteins

GH1 (3): NpR2097_07120 [BFW92793.1]; NpR2097_17120 [BFW93793.1]; NpR2097_17130 [BFW93794.1]
GH2 (1): NpR2097_34390 [BFW95520.1]
GH3 (3): NpR2097_37360 [BFW95817.1]; NpR2097_18470 [BFW93928.1]; NpR2097_20120 (NagZ) [BFW94093.1]
GH5 (1): NpR2097_26660 [BFW94747.1]
GH13 (1): NpR2097_37350 [BFW95816.1]
GH13+GH77 (1): NpR2097_02290 [BFW92310.1]
GH23 (5): NpR2097_25380 [BFW94619.1]; NpR2097_14070 [BFW93488.1]; NpR2097_40850 [BFW96166.1]; NpR2097_41560 [BFW96237.1]; NpR2097_29850 [BFW95066.1]
GH25 (1): NpR2097_30700 [BFW95151.1]
GH42 (1): NpR2097_07170 [BFW92798.1]
GH94 (1): NpR2097_20300 [BFW94111.1]
GH102 (1): NpR2097_04860 [BFW92567.1]
GH103 (4): NpR2097_24650 (fragment) [BFW94546.1]; NpR2097_03560 [BFW92437.1]; NpR2097_35220 [BFW95603.1]; NpR2097_12560 [BFW93337.1]
GH186 (3): NpR2097_39830 [BFW96064.1]; NpR2097_32120 [BFW95293.1]; NpR2097_27020 [BFW94783.1]
GHnc (3): NpR2097_11560 [BFW93237.1]; NpR2097_34200 [BFW95501.1]; NpR2097_35160 (fragment) [BFW95597.1]
GT1 (2): NpR2097_24550 [BFW94536.1]; NpR2097_16220 [BFW93703.1]
GT2 (12): NpR2097_07980 [BFW92879.1]; NpR2097_32130 (MdoH) [BFW95294.1]; NpR2097_17280 [BFW93809.1]; NpR2097_29200 [BFW95001.1]; NpR2097_19840 [BFW94065.1]; NpR2097_05620 [BFW92643.1]; NpR2097_09990 [BFW93080.1]; NpR2097_27030 [BFW94784.1]; NpR2097_36680 [BFW95749.1]; NpR2097_22540 [BFW94335.1]; NpR2097_33310 [BFW95412.1]; NpR2097_20570 [BFW94138.1]
GT4 (21): NpR2097_28800 [BFW94961.1]; NpR2097_07780 [BFW92859.1]; NpR2097_40300 [BFW96111.1]; NpR2097_12220 [BFW93303.1]; NpR2097_06640 [BFW92745.1]; NpR2097_33760 (fragment) [BFW95457.1]; NpR2097_26630 [BFW94744.1]; NpR2097_02190 [BFW92300.1]; NpR2097_19690 [BFW94050.1]; NpR2097_36710 (fragment) [BFW95752.1]; NpR2097_10240 (fragment) [BFW93105.1]; NpR2097_25950 [BFW94676.1]; NpR2097_06660 (TviE) [BFW92747.1]; NpR2097_32040 [BFW95285.1]; NpR2097_35710 [BFW95652.1]; NpR2097_05710 (fragment) [BFW92652.1]; NpR2097_26930 (fragment) [BFW94774.1]; NpR2097_08020 [BFW92883.1]; NpR2097_05670 [BFW92648.1]; NpR2097_05650 [BFW92646.1]; NpR2097_00390 [BFW92120.1]
GT5 (1): NpR2097_02280 (GlgA) [BFW92309.1]
GT10 (1): NpR2097_09750 (fragment) [BFW93056.1]
GT19 (1): NpR2097_19200 (LpxB) [BFW94001.1]
GT20 (1): NpR2097_16590 [BFW93740.1]
GT21 (2): NpR2097_39870 [BFW96068.1]; NpR2097_09980 [BFW93079.1]
GT23 (1): NpR2097_20600 [BFW94141.1]
GT26 (1): NpR2097_34780 [BFW95559.1]
GT28 (1): NpR2097_17430 (MurG) [BFW93824.1]
GT30 (1): NpR2097_29160 [BFW94997.1]
GT35 (1): NpR2097_03210 [BFW92402.1]
GT41 (2): NpR2097_08090 [BFW92890.1]; NpR2097_23270 [BFW94408.1]
GT51 (4): NpR2097_33970 [BFW95478.1]; NpR2097_35920 [BFW95673.1]; NpR2097_13930 [BFW93474.1]; NpR2097_03160 [BFW92397.1]
GT52 (1): NpR2097_05610 (fragment) [BFW92642.1]
GT62 (1): NpR2097_36690 (fragment) [BFW95750.1]
GT119 (1): NpR2097_17420 (FtsW) [BFW93823.1]
GT122 (1): NpR2097_05690 [BFW92650.1]
GTnc (6): NpR2097_05700 [BFW92651.1]; NpR2097_35700 [BFW95651.1]; NpR2097_05570 (PseG) [BFW92638.1]; NpR2097_18480 (fragment) [BFW93929.1]; NpR2097_25940 [BFW94675.1]; NpR2097_32050 [BFW95286.1]
CE9 (1): NpR2097_36300 (NagA) [BFW95711.1]
CE11 (1): NpR2097_17500 (LpxC) (fragment) [BFW93831.1]
CBM13 (1): NpR2097_01350 [BFW92216.1]
CBM48+GH13 (1): NpR2097_02260 (GlgB) [BFW92307.1]
CBM50 (4): NpR2097_22930 (LysM) [BFW94374.1]; NpR2097_08360 [BFW92917.1]; NpR2097_21260 [BFW94207.1]; NpR2097_04000 [BFW92481.1]